L-proline biosynthesis in Microcella alkaliphila

Class: Amino-acid biosynthesis. Proteins placed by automatic annotation (unreviewed entries).

Sub-pathway: L-glutamate 5-semialdehyde from L-glutamate
Step 1 of 2: glutamate 5-kinase (EC 2.7.2.11). Genes: proB (EV140_1022, A0A4Q7TPG2)
  L-glutamate + ATP = L-glutamyl 5-phosphate + ADP [RHEA:14877]
Step 2 of 2: glutamate-5-semialdehyde dehydrogenase (EC 1.2.1.41). Genes: proA (EV140_1023, A0A4Q7TNU0)
  L-glutamate 5-semialdehyde + phosphate + NADP(+) = L-glutamyl 5-phosphate + NADPH + H(+) [RHEA:19541]

Sub-pathway: L-proline from L-glutamate 5-semialdehyde
Step 1 of 1: pyrroline-5-carboxylate reductase (EC 1.5.1.2). Genes: proC (EV140_2239, A0A4V2FMP2)
  L-proline + NADP(+) = (S)-1-pyrroline-5-carboxylate + NADPH + 2 H(+) [RHEA:14109]
  L-proline + NAD(+) = (S)-1-pyrroline-5-carboxylate + NADH + 2 H(+) [RHEA:14105]

Not placed at a step:
Other members. Genes: EV140_1573 (A0A4Q7TH55)
